Organism: Stackebrandtia nassauensis DSM 44728, genome GCF_000024545.1 (Actinomycetota); 6 of 24 orthologous groups of one pathway present.

- CysG, Uroporphyrinogen-III C-methyltransferase (COG0007; EC 2.1.1.107): SNAS_RS23045 (WP_211207224.1, 395 aa), SNAS_RS28190 (WP_013020898.1, 527 aa)
  uroporphyrinogen III + 2 S-adenosyl-L-methionine = precorrin-2 + 2 S-adenosyl-L-homocysteine + H(+)
- CobB, Cobyrinic acid a,c-diamide synthase (COG1797; EC 6.3.5.9;EC6.3.5.11): SNAS_RS16520 (WP_013018587.1, 461 aa)
  hydrogenobyrinate + 2 L-glutamine + 2 ATP + 2 H2O = hydrogenobyrinate a,c-diamide + 2 L-glutamate + 2 ADP + 2 phosphate + 2 H(+); cob(II)yrinate + 2 L-glutamine + 2 ATP + 2 H2O = cob(II)yrinate a,c diamide + 2 L-glutamate + 2 ADP + 2 phosphate + 2 H(+)
- PduO, Cob(II)alamin adenosyltransferase (COG2096; EC 2.5.1.17): SNAS_RS09085 (WP_013017108.1, 190 aa)
  (1) 2 cob(II)alamin + reduced [electron-transfer flavoprotein] + 2 ATP = 2 adenosylcob(III)alamin + 2 triphosphate + oxidized [electron-transfer flavoprotein] + 3 H(+). (2) 2 cob(II)yrinate a,c diamide + reduced [electron-transfer flavoprotein] + 2 ATP = 2 adenosylcob(III)yrinate a,c-diamide + 2 triphosphate + oxidized [electron-transfer flavoprotein] + 3 H(+)
- CobQ, Cobyric acid synthase (COG1492; EC 6.3.5.10): SNAS_RS13520 (WP_013017991.1, 512 aa)
  adenosylcob(III)yrinate a,c-diamide + 4 L-glutamine + 4 ATP + 4 H2O = adenosylcob(III)yrate + 4 L-glutamate + 4 ADP + 4 phosphate + 4 H(+)
- SirB, Sirohydrochlorin ferrochelatase (COG2138; EC 4.99.1.3): SNAS_RS33260 (WP_013020370.1, 301 aa)
  (1) Co-sirohydrochlorin + 2 H(+) = sirohydrochlorin + Co(2+). (2) Co-precorrin-2 + 3 H(+) = precorrin-2 + Co(2+)
- CobT, NaMN:DMB phosphoribosyltransferase (COG2038; EC 2.4.2.21): SNAS_RS22580 (WP_013019786.1, 349 aa)
  5,6-dimethylbenzimidazole + nicotinate beta-D-ribonucleotide = alpha-ribazole 5'-phosphate + nicotinate + H(+)
Not found in this genome: CobF (COG2243), CobJ (COG1010), CobM (COG2875), CobK (COG2099), CobL (COG2241), CobL (COG2242), CobH (COG2082), CobN (COG1429), CobT2 (COG4547), BtuR (COG2109), CbiB (COG1270), CobY (COG2266), CobU (COG2087), CobS (COG0368), CbiK (COG4822), CbiG (COG2073), CbiD (COG1903), CbiZ (COG1865)

Pathway or system: Cobalamine/B12 biosynthesis.
